Amino sugar and nucleotide sugar metabolism - Pelagerythrobacter marinus
KEGG pathway pmas00520
Organism: Pelagerythrobacter marinus (Prokaryotes > Bacteria > Alphaproteobacteria > Pelagerythrobacter)
Derived from the reference map by orthology, which does not show that the pathway is active here.
Only part of this genome's gene assignments is listed here.
Class: Metabolism > Glycan biosynthesis and metabolism

UDP-MurNAc biosynthesis, Fru-6P => UDP-MurNAc (module M00995, complete in this genome):
Step 1: D-Fructose 6-phosphate => D-Glucosamine 6-phosphate. L-Glutamine + D-Fructose 6-phosphate <=> L-Glutamate + D-Glucosamine 6-phosphate (R00768, EC 2.6.1.16). Catalysed by glutamine---fructose-6-phosphate transaminase (isomerizing): glmS (NCF86_08630).
Step 2: D-Glucosamine 6-phosphate <=> alpha-D-Glucosamine 1-phosphate. alpha-D-Glucosamine 1-phosphate <=> D-Glucosamine 6-phosphate (R02060, EC 5.4.2.10). Catalysed by phosphoglucosamine mutase: glmM (NCF86_00370), glmM (NCF86_15500).
Step 3: alpha-D-Glucosamine 1-phosphate => N-Acetyl-alpha-D-glucosamine 1-phosphate. Acetyl-CoA + alpha-D-Glucosamine 1-phosphate <=> CoA + N-Acetyl-alpha-D-glucosamine 1-phosphate (R05332, EC 2.3.1.157). Catalysed by bifunctional UDP-N-acetylglucosamine pyrophosphorylase / glucosamine-1-phosphate N-acetyltransferase: glmU (NCF86_02400).
Step 4: N-Acetyl-alpha-D-glucosamine 1-phosphate => UDP-N-acetyl-alpha-D-glucosamine. UTP + N-Acetyl-alpha-D-glucosamine 1-phosphate <=> Diphosphate + UDP-N-acetyl-alpha-D-glucosamine (R00416, EC 2.7.7.23). Catalysed by bifunctional UDP-N-acetylglucosamine pyrophosphorylase / glucosamine-1-phosphate N-acetyltransferase: glmU.
Step 5: UDP-N-acetyl-alpha-D-glucosamine => UDP-N-acetyl-3-(1-carboxyvinyl)-D-glucosamine. Phosphoenolpyruvate + UDP-N-acetyl-alpha-D-glucosamine <=> UDP-N-acetyl-3-(1-carboxyvinyl)-D-glucosamine + Orthophosphate (R00660, EC 2.5.1.7). Catalysed by UDP-N-acetylglucosamine 1-carboxyvinyltransferase: murA (NCF86_13395), murA (NCF86_15435).
Step 6: UDP-N-acetyl-3-(1-carboxyvinyl)-D-glucosamine => UDP-N-acetylmuramate. UDP-N-acetylmuramate + NAD+ <=> UDP-N-acetyl-3-(1-carboxyvinyl)-D-glucosamine + NADH + H+ (R03191, EC 1.3.1.98). Catalysed by UDP-N-acetylmuramate dehydrogenase: murB (NCF86_02255). Alternatively: UDP-N-acetylmuramate + NADP+ <=> UDP-N-acetyl-3-(1-carboxyvinyl)-D-glucosamine + NADPH + H+ (R03192, EC 1.3.1.98). Catalysed by UDP-N-acetylmuramate dehydrogenase: murB.

GDP-Man biosynthesis, Fru-6P => GDP-Man (module M01000, complete in this genome):
Step 1: D-Fructose 6-phosphate <=> D-Mannose 6-phosphate. D-Mannose 6-phosphate <=> D-Fructose 6-phosphate (R00772, EC 5.3.1.8). Catalysed by mannose-6-phosphate isomerase: NCF86_00725.
Step 2: D-Mannose 6-phosphate <=> D-Mannose 1-phosphate (R01818, EC 5.4.2.8). Catalysed by phosphomannomutase: NCF86_12270.
Step 3: D-Mannose 1-phosphate <=> GDP-mannose. GTP + D-Mannose 1-phosphate <=> Diphosphate + GDP-mannose (R00885, EC 2.7.7.13). Catalysed by mannose-1-phosphate guanylyltransferase: NCF86_00720.

UDP-GlcA/GalA biosynthesis, UDP-Glc => UDP-GlcA => UDP-GalA (module M00999, complete in this genome):
Step 1: UDP-glucose => UDP-glucuronate. UDP-glucose + H2O + 2 NAD+ <=> UDP-glucuronate + 2 NADH + 2 H+ (R00286, EC 1.1.1.22). Catalysed by UDPglucose 6-dehydrogenase: NCF86_01765.
Step 2: UDP-glucuronate <=> UDP-D-galacturonate (R01385, EC 5.1.3.6). Catalysed by UDP-glucuronate 4-epimerase: NCF86_12655.

UDP-Glc biosynthesis, Glc => UDP-Glc (module M00549, partly present):
Step 1: alpha-D-Glucose => alpha-D-Glucose 6-phosphate. ATP + alpha-D-Glucose <=> ADP + alpha-D-Glucose 6-phosphate (R01786, EC 2.7.1.2). Catalysed by glucokinase: glk (NCF86_01415).
Step 2: alpha-D-Glucose 6-phosphate <=> D-Glucose 1-phosphate. Reaction R00959.
Step 3: D-Glucose 1-phosphate <=> UDP-glucose. UTP + D-Glucose 1-phosphate <=> Diphosphate + UDP-glucose (R00289, EC 2.7.7.9). Catalysed by UTP--glucose-1-phosphate uridylyltransferase: NCF86_13400.

UDP-MurNAc biosynthesis, anhMurNAc => UDP-MurNAc (module M00996, partly present):
Step 1: 1,6-Anhydro-N-acetyl-beta-muramate => N-Acetylmuramic acid 6-phosphate. Reaction R12755.
Step 2: N-Acetylmuramic acid 6-phosphate => N-Acetylmuramate. Reaction R11785.
Step 3: N-Acetylmuramate => N-Acetylmuramic acid alpha-1-phosphate. N-Acetylmuramate + ATP <=> N-Acetylmuramic acid alpha-1-phosphate + ADP (R11024, EC 2.7.1.221). Catalysed by N-acetylmuramate 1-kinase: NCF86_03920.
Step 4: N-Acetylmuramic acid alpha-1-phosphate => UDP-N-acetylmuramate. N-Acetylmuramic acid alpha-1-phosphate + UTP <=> UDP-N-acetylmuramate + Diphosphate (R11025, EC 2.7.7.99). Catalysed by N-acetyl-alpha-D-muramate 1-phosphate uridylyltransferase: NCF86_03925.

Further reactions:
UDP-glucose <=> UDP-alpha-D-galactose (R00291, EC 5.1.3.2). Catalysed by UDP-glucose 4-epimerase: NCF86_13935, galE (NCF86_14850).
UDP-N-acetyl-alpha-D-glucosamine <=> UDP-N-acetyl-D-mannosamine (R00420, EC 5.1.3.14). Catalysed by UDP-N-acetylglucosamine 2-epimerase (non-hydrolysing): wecB (NCF86_12665).
N-Acetyl-D-glucosamine => N-Acetyl-alpha-D-glucosamine 1-phosphate. N-Acetyl-D-glucosamine + ATP <=> N-Acetyl-alpha-D-glucosamine 1-phosphate + ADP (R08968, EC 2.7.1.162, 2.7.1.-). Catalysed by N-acetylmuramate 1-kinase: NCF86_03920.
Chitobiose => N-Acetyl-D-glucosamine. Chitobiose + H2O <=> 2 N-Acetyl-D-glucosamine (R00022, EC 3.2.1.52). Catalysed by beta-N-acetylhexosaminidase: nagZ (NCF86_02050).
alpha-D-Glucose 6-phosphate <=> beta-D-Fructose 6-phosphate (R02740, EC 5.3.1.9). Catalysed by glucose-6-phosphate isomerase: pgi (NCF86_05980).
alpha-D-Glucose 6-phosphate <=> D-Fructose 6-phosphate (R13199, EC 5.3.1.9). Catalysed by glucose-6-phosphate isomerase: pgi.
1,4-beta-D-Xylan => D-Xylose. D-Xylose + 1,4-beta-D-Xylan <=> 1,4-beta-D-Xylan + H2O (R01433, EC 3.2.1.37). Catalysed by xylan 1,4-beta-xylosidase: NCF86_14160, NCF86_15875.
D-Mannose => D-Mannose 6-phosphate. Protein N(pi)-phospho-L-histidine + D-Mannose <=> Protein histidine + D-Mannose 6-phosphate (R02630, EC 2.7.1.191). Catalysed by mannose PTS system EIIA component: NCF86_07655.

Modules complete in this genome:
UDP-GlcNAc biosynthesis, prokaryotes, Fru-6P => UDP-GlcNAc (M00909)
UDP-MurNAc biosynthesis, Fru-6P => UDP-MurNAc (M00995)
UDP-GlcA/GalA biosynthesis, UDP-Glc => UDP-GlcA => UDP-GalA (M00999)
GDP-Man biosynthesis, Fru-6P => GDP-Man (M01000)
